N-acetylneuraminate degradation in Chrysemys picta bellii

Class: Amino-sugar metabolism. Proteins placed by automatic annotation (unreviewed entries).

Sub-pathway: D-fructose 6-phosphate from N-acetylneuraminate
Step 4 of 5: N-acetylglucosamine-6-phosphate deacetylase (EC 3.5.1.25). Genes: AMDHD2 (A0A8C3IB96)
  N-acetyl-D-glucosamine 6-phosphate + H2O = D-glucosamine 6-phosphate + acetate [RHEA:22936]
